# FoxO signaling pathway - Cyphomyrmex costatus
KEGG pathway ccoa04068
Organism: Cyphomyrmex costatus (Eukaryotes > Animals > Insects > Hymenoptera)
The steps and any description are KEGG's general ones. This genome's genes are matched to them by orthology.
Only part of this genome's gene assignments is listed here.
Class: Environmental Information Processing > Signal transduction

The forkhead box O (FOXO) family of transcription factors regulates the expression of genes in cellular physiological events including apoptosis, cell-cycle control, glucose metabolism, oxidative stress resistance, and longevity. A central regulatory mechanism of FOXO proteins is phosphorylation by the serine-threonine kinase Akt/protein kinase B (Akt/PKB), downstream of phosphatidylinositol 3-kinase (PI3K), in response to insulin or several growth factors. Phosphorylation at three conserved residues results in the export of FOXO proteins from the nucleus to the cytoplasm, thereby decreasing expression of FOXO target genes. In contrast, the stress-activated c-Jun N-terminal kinase (JNK) and the energy sensing AMP-activated protein kinase (AMPK), upon oxidative and nutrient stress stimuli phosphorylate and activate FoxOs. Aside from PKB, JNK and AMPK, FOXOs are regulated by multiple players through several post-translational modifications, including phosphorylation, but also acetylation, methylation and ubiquitylation.

Interactions and regulation (reference wiring, genes placed by orthology)
Key: -> activation, -| inhibition, => induced expression, =| repressed expression, --- binding, -+- dissociation, ..> indirect effect, -/- lost interaction, ... state change.
babo -> Smox
ADP -> Lkb1
Lkb1 -> AMPKalpha/alc; 108782790 [FOXO3] (phosphorylation)
AMPKalpha/alc -> 108782790 [FOXO3] (phosphorylation)
AMP -> Lkb1
Med -> Smox
bsk -> 108782790 [FOXO3] (phosphorylation)
nmo -| 108782790 [FOXO3] (phosphorylation)
InR-2 -> chico
chico -> Pi3K92E/Pi3K21B
Pi3K92E/Pi3K21B -> Phosphatidylinositol-3,4,5-trisphosphate
Phosphatidylinositol-3,4,5-trisphosphate -> Pdk1
Pdk1 -> IKKbeta; Akt (phosphorylation)
Akt -> IKKbeta (phosphorylation)
Akt -| 108782790 [FOXO3] (phosphorylation)
IKKbeta -| 108782790 [FOXO3] (phosphorylation)
IKKbeta -| Pten
Pten -| Phosphatidylinositol-3,4,5-trisphosphate (dephosphorylation)
homer -> Pi3K92E/Pi3K21B (indirect effect)
108772916 [CSNK1E] -> 108782790 [FOXO3] (phosphorylation)
108777591 [P38] -> 108782790 [FOXO3] (phosphorylation)
108778672 [CDK2] -| 108782790 [FOXO3] (phosphorylation)
Art1 -> 108782790 [FOXO3] (methylation)
Usp7 -| 108782790 [FOXO3]
108782790 [FOXO3] => CycB3; CycD; CycG; polo/SAK/108776766 [PLK2]; 108776730 [GADD45]; BNIP3; Atg12; Atg8a; Cat; Sod2; tefu; 108773029 [pckA]; 108773379 [FBXO25_32]
Egfr -> drk
drk -> Sos
Sos -> Ras85D
Ras85D -> Raf
Raf -> Dsor1 (phosphorylation)
Dsor1 -> rl (phosphorylation)
rl -| 108782790 [FOXO3] (phosphorylation)

Genes
Pi3K92E (108779246): phosphatidylinositol-4,5-bisphosphate 3-kinase catalytic subunit alpha/beta/delta [K00922; EC 2.7.1.153]
Pten (108782785): phosphatidylinositol-3,4,5-trisphosphate 3-phosphatase and dual-specificity protein phosphatase PTEN [K01110; EC 3.1.3.16, 3.1.3.48, 3.1.3.67]
108773029: phosphoenolpyruvate carboxykinase (GTP) [K01596; EC 4.1.1.32]
108778672: cyclin-dependent kinase 2-like [K02206; EC 2.7.11.22]
Pi3K21B (108776627): phosphoinositide-3-kinase regulatory subunit alpha/beta/delta [K02649]
Sos (108775991): son of sevenless [K03099]
Cat (108782281): catalase [K03781; EC 1.11.1.6]
108778632: F-box and leucine-rich repeat protein 1 (S-phase kinase-associated protein 2) [K03875]
Egfr (108781142): epidermal growth factor receptor [K04361; EC 2.7.10.1]
drk (108782210): growth factor receptor-bound protein 2 [K04364]
Raf (108782331): serine/threonine-protein kinase B-raf isoform X1 [K04365; EC 2.7.11.1]
Dsor1 (108773340): dual specificity mitogen-activated protein kinase kinase dSOR1 [K04368; EC 2.7.12.2]
rl (108781516): mitogen-activated protein kinase 1 [K04371; EC 2.7.11.24]
108776730: growth arrest and DNA-damage-inducible protein [K04402]
bsk (108782854): stress-activated protein kinase JNK [K04440; EC 2.7.11.24]
108777591: mitogen-activated protein kinase 14B-like isoform X1 [K04441; EC 2.7.11.24]
Akt (108780085): RAC-beta serine/threonine-protein kinase B [K04456; EC 2.7.11.1]
nmo (108775840): LOW QUALITY PROTEIN: serine/threonine-protein kinase NLK [K04468; EC 2.7.11.24]
108775851: E1A/CREB-binding protein [K04498; EC 2.3.1.48]
Med (108782811): mothers against decapentaplegic homolog 4 [K04501]
InR-2 (108774270): insulin-like receptor [K04527; EC 2.7.10.1]
Sod2 (108780604): superoxide dismutase, Fe-Mn family [K04564; EC 1.15.1.1]
babo (108781482): TGF-beta receptor type-1 [K04674; EC 2.7.11.30]
tefu (108777499): serine-protein kinase ATM [K04728; EC 2.7.11.1]
Pdk1 (108775257): 3-phosphoinositide-dependent protein kinase 1 [K06276; EC 2.7.11.1]
polo (108771552): serine/threonine-protein kinase polo [K06631; EC 2.7.11.21]
AMPKalpha (108774430): 5'-AMP-activated protein kinase catalytic subunit alpha-2 isoform X1 [K07198; EC 2.7.11.31]
alc (108775584): 5'-AMP-activated protein kinase, regulatory beta subunit [K07199]
IKKbeta (108772157): inhibitor of nuclear factor kappa-B kinase subunit beta-like [K07209; EC 2.7.11.10]
Lkb1 (108776005): serine/threonine-protein kinase STK11 [K07298; EC 2.7.11.1]
Ras85D (108775688): GTPase KRas [K07827]
Atg12 (108774123): ubiquitin-like protein ATG12 [K08336]
Atg8a (108774141): GABA(A) receptor-associated protein [K08341]
108776766: serine/threonine-protein kinase PLK1-like [K08861; EC 2.7.11.21]
SAK (108782659): serine/threonine-protein kinase PLK4 [K08863; EC 2.7.11.21]
108772916: casein kinase I-like isoform X1 [K08960; EC 2.7.11.1]
108771600: forkhead box protein G [K09385]
108782790: forkhead box protein O3 [K09408]
CycG (108776867): cyclin G2 [K10146]
CycD (108783138): G1/S-specific cyclin-D2 [K10151]
108773379: F-box protein 25/32 [K10305]
Art1 (108772582): type I protein arginine methyltransferase [K11434; EC 2.1.1.319]
Usp7 (108772011): ubiquitin carboxyl-terminal hydrolase 7 [K11838; EC 3.4.19.12]
homer (108773295): homer [K15010]
BNIP3 (108783478): BCL2/adenovirus E1B 19 kDa protein-interacting protein 3 [K15464]
chico (108774990): insulin receptor substrate 1 [K16172]
CycB3 (108777514): G2/mitotic-specific cyclin-B3 [K21771]
Smox (108774937): mothers against decapentaplegic homolog 3 [K23605]
